Ubiquinone biosynthesis in Dissulfuribacter thermophilus

Class: Cofactor biosynthesis. Proteins placed by automatic annotation (unreviewed entries).

Member: demethylmenaquinone methyltransferase (EC 2.1.1.163). Genes: menG (DBT_1380, A0A1B9F5N5)
  a 2-demethylmenaquinol + S-adenosyl-L-methionine = a menaquinol + S-adenosyl-L-homocysteine + H(+) [RHEA:42640]
